Organism: Marchantia polymorpha
Source: MapMan bin assignment (PLAZA 5.0)

Genes assigned to this bin (2):
- Mapoly0191s0001
- Mapoly0072s0022

MapMan bin: Protein biosynthesis > organelle machinery > translation elongation > elongation factor (EF-Ts)
Identifier: 17.7.4.2
Parent bin: Protein biosynthesis > organelle machinery > translation elongation
